Alternate Carbon Metabolism in Kocuria kristinae NBRC 15354
Subsystem of EMBL GEMs Kocuria kristinae NBRC 15354, a genome-scale metabolic model of Kocuria kristinae NBRC 15354. It holds 47 reactions and 30 genes.
The model file names no subsystems; reactions are grouped by the subsystem or pathway that their identifiers have in BiGG, VMH, KEGG or MetaCyc, so a group may be only a fragment of its pathway.

reaction | equation | compartment | EC | gene rule | PMID
2HH24DDH1: 2hh24dd hydratase | H2O + 2-Hydroxyhepta-2-4-dienedioate => 2,4-Dihydroxyhept-2-enedioate | cytosol | - | I6G21_RS04680 [WP_061225844_1] | -
DHEDAA: 2,4-dihydroxyhept-2-ene-1,7-dioic acid aldolase | 2,4-Dihydroxyhept-2-enedioate => Pyruvate + Succinic semialdehyde | cytosol | 4.1.2.52 | I6G21_RS04685 [WP_081101678_1] | -
MCITL2: Methylisocitrate lyase | Methylisocitrate <=> Pyruvate + Succinate | cytosol | 4.1.3.30 | prpB [WP_055684697_1] | -
AB6PGH: Arbutin 6-phosphate glucohydrolase | Arbutin 6-phosphate + H2O => D-Glucose 6-phosphate + Hydroquinone | cytosol | 3.2.1.86 | WP_061225119.1 | -
PGMT: Phosphoglucomutase | D-Glucose 1-phosphate <=> D-Glucose 6-phosphate | cytosol | 5.4.2.5 | WP_058730658.1 or WP_061225699.1 or WP_061225891.1 | -
TRE6PS: Alpha,alpha-trehalose-phosphate synthase (UDP-forming) | D-Glucose 6-phosphate + UDPglucose => H+ + Alpha,alpha'-Trehalose 6-phosphate + UDP | cytosol | 2.4.1.15 | WP_064724926.1 | -
TRE6PH: Trehalose-6-phosphate hydrolase | H2O + Alpha,alpha'-Trehalose 6-phosphate => D-Glucose 6-phosphate + D-Glucose | cytosol | 3.2.1.93 | I6G21_RS03160 [WP_061225712_1] | -
ACNML: N-Acetylneuraminate lyase | N-Acetylneuraminate => N-Acetyl-D-mannosamine + Pyruvate | cytosol | 4.1.3.3 | - | -
AMANK: N-acetyl-D-mannosamine kinase | N-Acetyl-D-mannosamine + ATP => N-Acetyl-D-mannosamine 6-phosphate + ADP + H+ | cytosol | 2.7.1.60 | - | -
AMANAPEr: N-acetylmannosamine 6-phosphate epimerase | N-Acetyl-D-mannosamine 6-phosphate <=> N-Acetyl-D-glucosamine 6-phosphate | cytosol | 5.1.3.9 | - | -
ALDD19xr: Aldehyde dehydrogenase (phenylacetaldehyde, NAD) | H2O + Nicotinamide adenine dinucleotide + Phenylacetaldehyde <=> 2 H+ + Nicotinamide adenine dinucleotide - reduced + Phenylacetic acid | cytosol | 1.2.1.5 | I6G21_RS08690 [WP_061225446_1] | -
ALDD3y: Aldehyde dehydrogenase (propanal, NADP) | H2O + Nicotinamide adenine dinucleotide phosphate + Propanal => 2 H+ + Nicotinamide adenine dinucleotide phosphate - reduced + Propionate (n-C3:0) | cytosol | - | WP_061225107.1 | -
PPAKr: Propionate kinase | ADP + Propanoyl phosphate <=> ATP + Propionate (n-C3:0) | cytosol | 2.7.2.15 | WP_061225213.1 | -
ALDD4: Aldehyde dehydrogenase (butanal, NAD) | Butanal + H2O + Nicotinamide adenine dinucleotide => Butyrate (n-C4:0) + 2 H+ + Nicotinamide adenine dinucleotide - reduced | cytosol | - | I6G21_RS08690 [WP_061225446_1] | -
ARABDI: L-fucose isomerase | D Arabinose <=> D-Ribulose | cytosol | 5.3.1.3 | - | -
BGLA1: 6-phospho-beta-glucosidase | H2O + 6pgg c => D-Glucose 6-phosphate + D-Glucose | cytosol | - | WP_061225119.1 | -
FFSD: Beta-fructofuranosidase | H2O + Sucrose 6-phosphate => D-Fructose + D-Glucose 6-phosphate | cytosol | 3.2.1.26 | WP_061225616.1 | -
HEX7: Hexokinase (D-fructose:ATP) | ATP + D-Fructose => ADP + D-Fructose 6-phosphate + H+ | cytosol | 2.7.1.4 | WP_058730381.1 | -
F6PP: D-fructose 6-phosphate phosphatase | D-Fructose 6-phosphate + H2O => D-Fructose + Phosphate | cytosol | - | WP_058730407.1 | -
MAN6PI: Mannose-6-phosphate isomerase | D-Mannose 6-phosphate <=> D-Fructose 6-phosphate | cytosol | 5.3.1.8 | WP_081101702.1 | -
FRUK: Fructose-1-phosphate kinase | ATP + D-Fructose 1-phosphate => ADP + D-Fructose 1,6-bisphosphate + H+ | cytosol | 2.7.1.56 | I6G21_RS06080 [WP_055684245_1] | -
GALKr: Galactokinase | ATP + D-Galactose <=> ADP + Alpha-D-Galactose 1-phosphate + H+ | cytosol | 2.7.1.6 | WP_061225135.1 | -
UGLT: UDPglucose--hexose-1-phosphate uridylyltransferase | Alpha-D-Galactose 1-phosphate + UDPglucose <=> D-Glucose 1-phosphate + UDPgalactose | cytosol | 2.7.7.12 | - | -
UDPG4E: UDPglucose 4-epimerase | UDPglucose <=> UDPgalactose | cytosol | 5.1.3.2 | galE [WP_061225069_1] or WP_081101425.1 | -
GNK: Gluconokinase | ATP + D-Gluconate => 6-Phospho-D-gluconate + ADP + H+ | cytosol | 2.7.1.12 | I6G21_RS03530 [WP_058730561_1] | -
HADPCOADH3: 3-hydroxyadipyl-CoA dehydrogenase (NAD+) | (3S)-3-Hydroxyadipyl-CoA + Nicotinamide adenine dinucleotide <=> H+ + Nicotinamide adenine dinucleotide - reduced + 3-Oxoadipyl-CoA | cytosol | 1.1.1.35 | I6G21_RS04570 [WP_058743503_1] | -
LCADi: Lactaldehyde dehydrogenase | H2O + L-Lactaldehyde + Nicotinamide adenine dinucleotide => 2 H+ + L-Lactate + Nicotinamide adenine dinucleotide - reduced | cytosol | 1.2.1.22 | WP_061225107.1 or I6G21_RS08690 [WP_061225446_1] | -
OP4ENH: 2-oxopent-4-enoate hydratase | H2O + 2-Oxopent-4-enoate => 4-Hydroxy-2-oxopentanoate | cytosol | 4.2.1.80 | I6G21_RS04680 [WP_061225844_1] | -
HOPNTAL: 4-hydroxy-2-oxopentanoate aldolase | 4-Hydroxy-2-oxopentanoate => Acetaldehyde + Pyruvate | cytosol | 4.1.3.39 | - | -
ALDD2x: Aldehyde dehydrogenase (acetaldehyde, NAD) | Acetaldehyde + H2O + Nicotinamide adenine dinucleotide => Acetate + 2 H+ + Nicotinamide adenine dinucleotide - reduced | cytosol | 1.2.1.5 | WP_061225107.1 or I6G21_RS08690 [WP_061225446_1] | -
ALDD2y: Aldehyde dehydrogenase (acetaldehyde, NADP) | Acetaldehyde + H2O + Nicotinamide adenine dinucleotide phosphate => Acetate + 2 H+ + Nicotinamide adenine dinucleotide phosphate - reduced | cytosol | 1.2.1.5 | WP_061225107.1 | -
PGLYCP: Phosphoglycolate phosphatase | 2-Phosphoglycolate + H2O => Glycolate + Phosphate | cytosol | 3.1.3.18 | I6G21_RS09560 [WP_081101626_1] | -
PMANM: Phosphomannomutase | D-Mannose 1-phosphate <=> D-Mannose 6-phosphate | cytosol | 5.4.2.8 | WP_061225263.1 or WP_061225891.1 or WP_081101701.1 | -
MN6PP: Mannose 6-phosphate phosphatase | H2O + D-Mannose 6-phosphate => D-Mannose + Phosphate | cytosol | - | I6G21_RS07570 [WP_055684705_1] or WP_058730407.1 | -
HEX4: Hexokinase (D-mannose:ATP) | ATP + D-Mannose => ADP + H+ + D-Mannose 6-phosphate | cytosol | 2.7.1.7 | - | -
POR3b: Pyruvate synthase | 2-Oxobutanoate + Coenzyme A + Ferredoxin (oxidized form 4:2) <=> CO2 + H+ + Propanoyl-CoA + Ferredoxin (reduced form 4:2) | cytosol | - | - | -
MCITS: 2-methylcitrate synthase | H2O + Oxaloacetate + Propanoyl-CoA => 2-Methylcitrate + Coenzyme A + H+ | cytosol | 2.3.3.5 | - | -
MCITD: 2-methylcitrate dehydratase | 2-Methylcitrate => Cis-2-Methylaconitate + H2O | cytosol | 4.2.1.79 | WP_055684696.1 | -
MICITDr: 2-methylisocitrate dehydratase | Cis-2-Methylaconitate + H2O <=> Methylisocitrate | cytosol | 4.2.1.99 | - | -
PTA2: Phosphate acetyltransferase | Phosphate + Propanoyl-CoA => Coenzyme A + Propanoyl phosphate | cytosol | 2.3.1.8 | WP_058731137.1 | -
PPM2: Phosphopentomutase 2 (deoxyribose) | 2-Deoxy-D-ribose 1-phosphate <=> 2-Deoxy-D-ribose 5-phosphate | cytosol | 5.4.2.7 | - | -
DRPA: Deoxyribose-phosphate aldolase | 2-Deoxy-D-ribose 5-phosphate => Acetaldehyde + Glyceraldehyde 3-phosphate | cytosol | 4.1.2.4 | WP_061225264.1 | -
SUCR: Sucrose hydrolyzing enzyme | H2O + Sucrose => D-Fructose + D-Glucose | cytosol | 3.2.1.48 | WP_061225616.1 | -
G3PT: Glycerol-3-phosphatase | Glycerol 3-phosphate + H2O => Glycerol + Phosphate | cytosol | 3.1.3.21 | WP_058730407.1 | -
GLYK: Glycerol kinase | ATP + Glycerol => ADP + Glycerol 3-phosphate + H+ | cytosol | 2.7.1.30 | WP_058753909.1 | -
R5PP: Ribose 5-phosphate phosphatase | H2O + Alpha-D-Ribose 5-phosphate => Phosphate + D-Ribose | cytosol | - | WP_058730407.1 | -
RBK: Ribokinase | ATP + D-Ribose => ADP + H+ + Alpha-D-Ribose 5-phosphate | cytosol | 2.7.1.15 | - | -

Genes: I6G21_RS04680, WP_061225119.1, I6G21_RS08690, WP_061225107.1, I6G21_RS04685, WP_061225264.1, WP_058730407.1, WP_061225616.1, I6G21_RS06080, WP_061225135.1, WP_058753909.1, I6G21_RS03530, I6G21_RS04570, WP_058730381.1, WP_081101702.1, WP_055684696.1, prpB, I6G21_RS07570, I6G21_RS09560, WP_058730658.1, WP_061225699.1, WP_061225891.1, WP_061225263.1, WP_081101701.1, WP_061225213.1, WP_058731137.1, I6G21_RS03160, WP_064724926.1, galE, WP_081101425.1